Pathway: Methane metabolism - Acetobacter vaccinii
KEGG pathway acek00680
Organism: Acetobacter vaccinii (Prokaryotes > Bacteria > Alphaproteobacteria > Acetobacter)
Projected from a reference pathway through KEGG orthologs, so not all of it need apply to this organism.
Only part of this genome's gene assignments is listed here.
Class: Metabolism > Energy metabolism

[Serine biosynthesis, glycerate-3P => serine (module M00020, partly present)]
1) 3-Phospho-D-glycerate => 3-Phosphonooxypyruvate. 3-Phospho-D-glycerate + NAD+ <=> 3-Phosphonooxypyruvate + NADH + H+ (R01513, EC 1.1.1.95). Catalysed by D-3-phosphoglycerate dehydrogenase / 2-oxoglutarate reductase: serA (FLP30_11905).
2) 3-Phosphonooxypyruvate => O-Phospho-L-serine. Reaction R04173.
3) O-Phospho-L-serine => L-Serine. O-Phospho-L-serine + H2O <=> L-Serine + Orthophosphate (R00582, EC 3.1.3.3). Catalysed by phosphoserine phosphatase: serB (FLP30_08250).

[Further reactions]
- Glycine => L-Serine. 5,10-Methylenetetrahydrofolate + Glycine + H2O <=> Tetrahydrofolate + L-Serine (R00945, EC 2.1.2.1). Catalysed by glycine hydroxymethyltransferase: FLP30_08225.
- 2-Phospho-D-glycerate <=> Phosphoenolpyruvate. 2-Phospho-D-glycerate <=> Phosphoenolpyruvate + H2O (R00658, EC 4.2.1.11). Catalysed by enolase 1/2/3: FLP30_12350.
- Acetate <=> Acetyl phosphate. ATP + Acetate <=> ADP + Acetyl phosphate (R00315, EC 2.7.2.1). Catalysed by acetate kinase: FLP30_07730.
- Acetyl phosphate <=> Acetyl-CoA. Acetyl-CoA + Orthophosphate <=> CoA + Acetyl phosphate (R00230, EC 2.3.1.8). Catalysed by phosphate acetyltransferase: FLP30_02710.
- Acetate <=> Acetyl-CoA. ATP + Acetate + CoA <=> AMP + Diphosphate + Acetyl-CoA (R00235, EC 6.2.1.1). Catalysed by acetyl-CoA synthetase: acs (FLP30_01565), acs (FLP30_07400).
- Glycerone phosphate <=> D-Fructose 1,6-bisphosphate. D-Fructose 1,6-bisphosphate <=> Glycerone phosphate + D-Glyceraldehyde 3-phosphate (R01068, EC 4.1.2.13). Catalysed by fructose-bisphosphate aldolase, class I: FLP30_02545.
- D-Fructose 1,6-bisphosphate => D-Fructose 6-phosphate. D-Fructose 1,6-bisphosphate + H2O <=> D-Fructose 6-phosphate + Orthophosphate (R00762, EC 3.1.3.11). Catalysed by fructose-1,6-bisphosphatase II / sedoheptulose-1,7-bisphosphatase: glpX (FLP30_06055).
- L-Serine => 5,10-Methylenetetrahydromethanopterin. L-Serine + 5,6,7,8-Tetrahydromethanopterin <=> 5,10-Methylenetetrahydromethanopterin + Glycine + H2O (R09099, EC 2.1.2.1). Catalysed by glycine hydroxymethyltransferase: FLP30_08225.
- S-(Hydroxymethyl)glutathione => S-Formylglutathione. S-(Hydroxymethyl)glutathione + NAD+ <=> S-Formylglutathione + NADH + H+ (R06983, EC 1.1.1.284). Catalysed by S-(hydroxymethyl)glutathione dehydrogenase / alcohol dehydrogenase: FLP30_11395.
- S-Formylglutathione => Formate. S-Formylglutathione + H2O <=> Formate + Glutathione (R00527, EC 3.1.2.12). Catalysed by S-formylglutathione hydrolase: fghA (FLP30_00080).
- Methylamine => N-Methyl-L-glutamate. Methylamine + L-Glutamate <=> Ammonia + N-Methyl-L-glutamate (R01586, EC 2.1.1.21). Catalysed by methylamine---glutamate N-methyltransferase subunit B: FLP30_07210; methylamine---glutamate N-methyltransferase subunit C: FLP30_07215.
